Chromatin organisation > chromatin structure > DNA bridging
Magnolia biondii, MapMan bin assignment (PLAZA 5.0)

Identifier: 12.1.2
Parent bin: Chromatin organisation > chromatin structure
Child terms with annotated genes: Chromatin organisation > chromatin structure > DNA bridging > linker histone (H1) (3)

Chromatin organisation > chromatin structure > DNA bridging > linker histone (H1) (3):
MBI18_g41097_MAGBIO, MBI11_g24426_MAGBIO, MBI05_g16281_MAGBIO
